Nitrate reduction (assimilation) in Marinomonas ushuaiensis DSM 15871

Class: Nitrogen metabolism. Proteins placed by automatic annotation (unreviewed entries).

Other members. Genes: MUS1_05175 (X7E3X0)
